One subsystem of EMBL GEMs Arsenicibacter rosenii SM 1, a genome-scale metabolic model of Arsenicibacter rosenii SM 1: 17 reactions and 16 genes.
The model file names no subsystems; reactions are grouped by the subsystem or pathway that their identifiers have in BiGG, VMH, KEGG or MetaCyc, so a group may be only a fragment of its pathway.

reaction | equation | compartment | EC | gene rule | PMID
3-hydroxyisobutyryl-CoA hydrolase | H2O + (S)-3-Hydroxyisobutyryl-CoA -> CoA + H+ + 3-Hydroxy-2-methylpropanoate | cytosol | 3.1.2.4 | - | -
Acetolactate synthase | H+ + 2 Pyruvate -> (S)-2-Acetolactate + CO2 | cytosol | 2.2.1.6 | WP_071506039.1 or (WP_071505874.1 and WP_083422155.1) | -
Ketol-acid reductoisomerase (2,3-dihydroxy-3-methylbutanoate) | (R)-2,3-Dihydroxy-3-methylbutanoate + NADP+ <-> (S)-2-Acetolactate + H+ + NADPH | cytosol | 1.1.1.86 | - | -
Acyl CoA dehydrogenase  isobutyryl CoA | O2 + 2 Isobutyryl-CoA -> 2 H2O + 2 2-Methylprop-2-enoyl-CoA | cytosol | 1.3.99.2 | WP_071501483.1 or WP_071504522.1 | -
Dihydroxy-acid dehydratase (2,3-dihydroxy-3-methylbutanoate) | (R)-2,3-Dihydroxy-3-methylbutanoate -> 3-Methyl-2-oxobutanoate + H2O | cytosol | 4.2.1.9 | WP_071504946.1 | -
2-isopropylmalate synthase | 3-Methyl-2-oxobutanoate + Acetyl-CoA + H2O -> 3-Carboxy-3-hydroxy-4-methylpentanoate + CoA + H+ | cytosol | 2.3.3.13 | WP_071505797.1 or WP_083422154.1 | -
2-isopropylmalate hydratase | 2-Isopropylmaleate + H2O <-> 3-Carboxy-3-hydroxy-4-methylpentanoate | cytosol | 4.2.1.33 | WP_071505799.1 or (WP_071505798.1 and WP_071505799.1) | -
Valine transaminase | 2-Oxoglutarate + L-Valine <-> 3-Methyl-2-oxobutanoate + L-Glutamate | cytosol | 2.6.1.6 | WP_071503280.1 or WP_071505156.1 | -
Isoleucine transaminase | 2-Oxoglutarate + L-Isoleucine <-> (S)-3-Methyl-2-oxopentanoate + L-Glutamate | cytosol | 2.6.1.42 | WP_071503280.1 or WP_071505156.1 | -
Leucine transaminase | 2-Oxoglutarate + L-Leucine <-> 4-Methyl-2-oxopentanoate + L-Glutamate | cytosol | 2.6.1.67 | WP_071503280.1 or WP_071505156.1 | -
3-isopropylmalate dehydrogenase | 3-Carboxy-2-hydroxy-4-methylpentanoate + NAD+ -> 3-Carboxy-4-methyl-2-oxopentanoate + H+ + NADH | cytosol | 1.1.1.85 | WP_071505869.1 | -
2-Oxo-4-methyl-3-carboxypentanoate decarboxylation | 3-Carboxy-4-methyl-2-oxopentanoate + H+ -> 4-Methyl-2-oxopentanoate + CO2 | cytosol | 1.1.1.85 | none (spontaneous) | -
3-isopropylmalate dehydratase | 3-Carboxy-2-hydroxy-4-methylpentanoate <-> 2-Isopropylmaleate + H2O | cytosol | 4.2.1.33 | WP_071505799.1 or (WP_071505798.1 and WP_071505799.1) | -
L-threonine deaminase | L-Threonine -> 2-Oxobutanoate + Ammonium | cytosol | 4.3.1.19 | WP_071501139.1 or WP_071501608.1 or WP_071505871.1 | -
2-aceto-2-hydroxybutanoate synthase | 2-Oxobutanoate + H+ + Pyruvate -> (S)-2-Aceto-2-hydroxybutanoate + CO2 | cytosol | 2.2.1.6 | WP_071505874.1 and WP_083422155.1 | -
Ketol-acid reductoisomerase (2-Acetolactate) | (S)-2-Aceto-2-hydroxybutanoate + H+ + NADPH <-> (R)-2,3-Dihydroxy-3-methylpentanoate + NADP+ | cytosol | 1.1.1.86 | - | -
Dihydroxy-acid dehydratase (2,3-dihydroxy-3-methylpentanoate) | (R)-2,3-Dihydroxy-3-methylpentanoate -> (S)-3-Methyl-2-oxopentanoate + H2O | cytosol | 4.2.1.9 | WP_071504946.1 | -

Genes: WP_071505874.1, WP_083422155.1, WP_071506039.1, WP_071501483.1, WP_071504522.1, WP_071504946.1, WP_071503280.1, WP_071505156.1, WP_071505869.1, WP_071505799.1, WP_071505798.1, WP_071505797.1, WP_083422154.1, WP_071501139.1, WP_071501608.1, WP_071505871.1

Subsystem: Valine, leucine, and isoleucine metabolism